A KEGG organism pathway
Organism: Gordonia sihwensis (Prokaryotes > Bacteria > Actinomycetota > Gordonia)
Derived from the reference map by orthology, which does not show that the pathway is active here.

## Reactions
Daidzin => Daidzein. Daidzin + H2O <=> Daidzein + beta-D-Glucose (R13051, EC 3.2.1.21). Catalysed by beta-glucosidase: P5P27_00780, P5P27_03575.
Genistin => Genistein. Genistin + H2O <=> Genistein + beta-D-Glucose (R13052, EC 3.2.1.21). Catalysed by beta-glucosidase: P5P27_00780, P5P27_03575.
Isoquercitrin => Quercetin. Isoquercitrin + H2O <=> Quercetin + beta-D-Glucose (R13065, EC 3.2.1.21). Catalysed by beta-glucosidase: P5P27_00780, P5P27_03575.
Naringenin 7-O-beta-D-glucoside => Naringenin. Naringenin 7-O-beta-D-glucoside + H2O <=> Naringenin + beta-D-Glucose (R13081, EC 3.2.1.21). Catalysed by beta-glucosidase: P5P27_00780, P5P27_03575.

Name of this pathway: Degradation of flavonoids - Gordonia sihwensis
KEGG pathway gsi00946
Class: Metabolism > Biosynthesis of other secondary metabolites

Flavonoids are polyphenolic compounds with the C6-C3-C6 skeleton structure. Natural flavonoids, including their O-glycoside and C-glycoside forms, are synthesized as plant secondary metabolites and thus ubiquitously found in foods of plant origin. Because of the potential health benefits of dietary flavonoids, there has been much interest in characterizing the involvement of gut microbiome and identifying key metabolites and their interactions. For example, equol metabolized from soy products is known to have estrogenic activity.
